Organism: Gaiella occulta. Proteins placed by automatic annotation (unreviewed entries).

Sub-pathway: selenocysteinyl-tRNA(Sec) from L-seryl-tRNA(Sec) (bacterial route)
Step 1 of 1: L-seryl-tRNA(Sec) selenium transferase (EC 2.9.1.1). Genes: selA (Gocc_0304, A0A7M2Z1H4)
  L-seryl-tRNA(Sec) + selenophosphate + H(+) = L-selenocysteinyl-tRNA(Sec) + phosphate [RHEA:22728]

Pathway: selenocysteinyl-tRNA(Sec) biosynthesis (aminoacyl-trna biosynthesis) in Gaiella occulta.
